Phosphatidylcholine biosynthesis in Chara braunii

Class: Phospholipid metabolism. Proteins placed by automatic annotation (unreviewed entries).

Other members. Genes: CBR_g46210 (A0A388M089)
